Heparin biosynthesis in Coptotermes formosanus

Class: Glycan metabolism. Proteins placed by automatic annotation (unreviewed entries).

Member: heparosan-N-sulfate-glucuronate 5-epimerase (EC 5.1.3.17). Genes: Cfor_05137 (A0A6L2PTN3)
  [heparosan-N-sulfate](n) = [heparan-N-sulfate](n) [RHEA:20197]
